External stimuli response > light > red/far red light
Musa acuminata, MapMan bin assignment (PLAZA 5.0)

Identifier: 26.1.1
Parent bin: External stimuli response > light
Child terms with annotated genes: External stimuli response > light > red/far red light > phytochrome photoreceptor (PHY) (4); External stimuli response > light > red/far red light > PHY-A translocation regulator (FHY1/FHL) (2); External stimuli response > light > red/far red light > substrate adaptor module of CUL4-DDB1 ubiquitin ligase complex (5); External stimuli response > light > red/far red light > substrate adaptor of  phytochrome signalling SCF ubiquitin ligase (EID1) (2); External stimuli response > light > red/far red light > substrate adaptor of phytochrome signalling SCF ubiquitin ligase (AFR) (2); External stimuli response > light > red/far red light > transcriptional regulator (PIF) (6); External stimuli response > light > red/far red light > phytochrome-mediated agravitropism (2)

External stimuli response > light > red/far red light > phytochrome photoreceptor (PHY) (4):
Ma03_g08280, Ma04_g39460, Ma06_g01790, Ma08_g05980

External stimuli response > light > red/far red light > PHY-A translocation regulator (FHY1/FHL) (2):
Ma02_g20950, Ma05_g06850

External stimuli response > light > red/far red light > substrate adaptor module of CUL4-DDB1 ubiquitin ligase complex (5):
Ma11_g10150, Ma03_g20940, Ma08_g05600, Ma08_g18080, Ma01_g23500

External stimuli response > light > red/far red light > substrate adaptor of  phytochrome signalling SCF ubiquitin ligase (EID1) (2):
Ma11_g05340, Ma08_g09960

External stimuli response > light > red/far red light > substrate adaptor of phytochrome signalling SCF ubiquitin ligase (AFR) (2):
Ma03_g13310, Ma06_g32900

External stimuli response > light > red/far red light > transcriptional regulator (PIF) (6):
Ma01_g12260, Ma04_g38300, Ma05_g02230, Ma05_g20730, Ma06_g31780, Ma06_g33060

External stimuli response > light > red/far red light > phytochrome-mediated agravitropism (2):
Ma06_g16530, Ma10_g14020
